# RNA biosynthesis > DNA-dependent RNA polymerase (Pol) complexes > Pol I-V shared regulatory components > subunit 10

Organism: Daucus carota
Source: MapMan bin assignment (PLAZA 5.0)

Genes assigned to this bin (1):
- DCAR_018638

Identifier: 15.1.6.8
Parent bin: RNA biosynthesis > DNA-dependent RNA polymerase (Pol) complexes > Pol I-V shared regulatory components
